Organism: Zea mays
Source: MapMan bin assignment (PLAZA 5.0)

Formylmethionine deformylase (1):
- LOC103636114 (peptide deformylase 1B, chloroplastic)

MapMan bin: Protein biosynthesis > organelle machinery > peptide deformylation
Identifier: 17.7.6
Parent bin: Protein biosynthesis > organelle machinery
Child terms with annotated genes: Protein biosynthesis > organelle machinery > peptide deformylation > formylmethionine deformylase (PDF) (1)
